293424.8 (emmamglass/bacterialvaginosis_interactions): Carbon fixation in photosynthetic organisms
Organism: uncultured Gardnerella sp.
3 reactions and 3 genes.
The model file names no subsystems; reactions are grouped by the subsystem or pathway that their identifiers have in BiGG, VMH, KEGG or MetaCyc, so a group may be only a fragment of its pathway.
The model names genes by KEGG entries, such as gvg:HMPREF0421_20576. These are probably homologs, not this organism's own genes.

1. D-fructose-6-phosphate D-erythrose-4-phosphate-lyase (adding phosphate, acetyl-phosphate-forming), EC 4.1.2.22
   6-O-phosphonato-beta-D-fructofuranose + Phosphate -> Acetylphosphate + D-Erythrose4-phosphate + H2O  (cytosol)
   Genes: gvg:HMPREF0421_20576

2. Sedoheptulose 1,7-Bisphosphate D-Glyceraldehyde-3-Phosphate-Lyase, EC 4.1.2.-, 4.1.2.13
   Glycerone-phosphate + D-Erythrose4-phosphate <-> Sedoheptulose 1,7-bisphosphate  (cytosol)
   Genes: gva:HMPREF0424_0114

3. Transketolase, Putative, EC 2.2.1.1
   D-fructose-6-phosphate + Glyceraldehyde3-phosphate <-> D-Xylulose5-phosphate + D-Erythrose4-phosphate  (cytosol)
   Genes: apv:Apar_0129

Genes: gvg:HMPREF0421_20576, gva:HMPREF0424_0114, apv:Apar_0129